L-leucine degradation I in Undaria pinnatifida
Subsystem of 16bestgem Undaria pinnatifida, a genome-scale metabolic model of Undaria pinnatifida. It holds 6 reactions and 41 genes.

1. L-Leucine:2-oxoglutarate aminotransferase
   L-leucine + 2-oxoglutarate <-> L-glutamate + 4-methyl-2-oxopentanoate  (cytosol)
   Genes: (UNPIN0012CG0270) or (UNPIN0764CG0060 and UNPIN0338CG0040) or (UNPIN0010CG0320) or (UNPIN0764CG0060 and UNPIN1595CG0010 and UNPIN0338CG0040) or (UNPIN1595CG0010)

2. 4-methyl-2-oxopentanoate dehydrogenase (acylating)
   4-methyl-2-oxopentanoate + CoA + NAD+ -> 3-methylbutanoyl-CoA + CO2 + NADH  (cytosol)
   Genes: (UNPIN0030CG0120) or (UNPIN0030CG0130) or (UNPIN0859CG0040) or (UNPIN1087CG0030 and UNPIN1087CG0010 and UNPIN0932CG0050)

3. 3-methylbutanoyl-CoA:(acceptor) oxidoreductase
   3-methylbutanoyl-CoA + an oxidized electron-transfer flavoprotein + H+ -> 3-methylcrotonyl-CoA + a reduced electron-transfer flavoprotein  (cytosol)
   Genes: UNPIN0794CG0060

4. methylcrotonoyl-CoA carboxylase
   3-methylcrotonyl-CoA + hydrogencarbonate + ATP -> 3-methylglutaconyl-CoA + ADP + phosphate + H+  (cytosol)
   Genes: (UNPIN0204CG0130) or (UNPIN2678CG0030 and UNPIN0050CG0490 and UNPIN0013CG0580) or (UNPIN0013CG0580) or (UNPIN0050CG0490) or (UNPIN0035CG0180) or (UNPIN0722CG0020 and UNPIN2294CG0010 and UNPIN2607CG0020 and UNPIN1010CG0060 and UNPIN1010CG0040 and UNPIN0936CG0010 and UNPIN2884CG0010 and UNPIN2717CG0010 and UNPIN2294CG0020) or (UNPIN1914CG0010 and UNPIN0549CG0070) or (UNPIN2094CG0030 and UNPIN1196CG0050) or (UNPIN2678CG0030 and UNPIN0050CG0490) or (UNPIN0549CG0080) or (UNPIN1196CG0040 and UNPIN2094CG0020) or (UNPIN1196CG0040 and UNPIN2094CG0020 and UNPIN2094CG0030 and UNPIN1196CG0050) or (UNPIN0549CG0080 and UNPIN0904CG0020) or (UNPIN1856CG0100 and UNPIN1123CG0040) or (UNPIN2583CG0010)

5. (S)-3-Hydroxy-3-methylglutaryl-CoA hydro-lyase
   (S)-3-hydroxy-3-methylglutaryl-CoA <-> H2O + 3-methylglutaconyl-CoA  (cytosol)
   Genes: (UNPIN0029CG0100) or (UNPIN0538CG0130)

6. (S)-3-Hydroxy-3-methylglutaryl-CoA acetoacetate-lyase
   (S)-3-hydroxy-3-methylglutaryl-CoA -> acetoacetate + acetyl-CoA  (cytosol)
   Genes: (UNPIN3249CG0010 and UNPIN0211CG0070) or (UNPIN1856CG0100 and UNPIN1123CG0040)